Pathway: Virion - Adenovirus - Apaloderma vittatum (bar-tailed trogon)
KEGG pathway avit03267
Organism: Apaloderma vittatum (bar-tailed trogon) (Eukaryotes > Animals > Birds > other Telluraves)
Derived from the reference map by orthology, which does not show that the pathway is active here.
Only part of this genome's gene assignments is listed here.
Class: Genetic Information Processing > Information processing in viruses

Genes:
  CD80 (104275694): T-lymphocyte activation antigen CD80 [K05412]
  CD86 (104277586): T-lymphocyte activation antigen CD86 [K05413]
  CXADR (104279372): coxsackievirus and adenovirus receptor [K06788]
